Pathway: Protein export - Arcobacter aquimarinus
KEGG pathway aaqi03060
Organism: Arcobacter aquimarinus (Prokaryotes > Bacteria > Campylobacterota > Arcobacter)
Genes are placed on KEGG's reference pathway by orthology. The organism may not use every step.
Class: Genetic Information Processing > Folding, sorting and degradation

The protein export is the active transport of proteins from the cytoplasm to the exterior of the cell, or to the periplasmic compartment in Gram-negative bacteria. The sec dependent pathway is the general protein export system that transports newly synthesized proteins into or across the cell membrane. The translocation channel is formed from a conserved trimeric membrane protein complex, called the Sec61/SecY complex. The twin-arginine translocation (Tat) pathway is another protein transport system that transports folded proteins in bacteria, archaea, and chloroplasts. Many Tat systems comprise three functionally different membrane proteins, TatA, TatB, and TatC, but TatA and TatE seem to have overlapping functions, with TatA having by far the more important role.

Genes
srpB (AAQM_0007): signal recognition particle 4.5S RNA [K01983]
secA (AAQM_1192): preprotein translocase, SecA subunit [K03070; EC 7.4.2.8]
secD (AAQM_0458): preprotein translocase subunit SecD [K03072]
secE (AAQM_2153): preprotein translocase subunit SecE [K03073]
secF (AAQM_0459): preprotein translocase subunit SecF [K03074]
secG (AAQM_2466): preprotein translocase subunit SecG [K03075]
secY (AAQM_0813): preprotein translocase subunit SecY [K03076]
lepB (AAQM_1785): leader peptidase (signal peptidase I) [K03100; EC 3.4.21.89]
lspA (AAQM_0173): prolipoprotein signal peptidase II [K03101; EC 3.4.23.36]
ffh (AAQM_2122): signal recognition particle protein [K03106; EC 3.6.5.4]
ftsY (AAQM_0921): fused signal recognition particle receptor [K03110]
AAQM_2291: sec-independent protein translocase protein TatA [K03116]
tatB (AAQM_1407): sec-independent protein translocase protein TatB [K03117]
tatC (AAQM_1408): sec-independent protein translocase protein TatC [K03118]
yajC (AAQM_0457): preprotein translocase subunit YajC [K03210]
oxaA (AAQM_0660): YidC/Oxa1 family membrane protein insertase [K03217]
